Organism: Rattus norvegicus (translated from human by orthology)

Regulation collected from pathway and interaction resources:
- Nfat5 (Nuclear factor of activated T-cells 5) activates [this gene product] [SPIKE; PMID 15522988]
- A0A0G2JSI8 regulates transcription of [this gene product] [HTRIdb; PMID 20610535]

Target: Slc5a3
Identifier: A0A8I6GM79